Organism: Oxobacter pfennigii. Proteins placed by automatic annotation (unreviewed entries).

Sub-pathway: chorismate from D-erythrose 4-phosphate and phosphoenolpyruvate
Step 2 of 7: 3-dehydroquinate synthase (EC 4.2.3.4). Genes: aroB (OXPF_21590, A0A0P8WN72)
  7-phospho-2-dehydro-3-deoxy-D-arabino-heptonate = 3-dehydroquinate + phosphate [RHEA:21968]
Step 3 of 7: 3-dehydroquinate dehydratase (EC 4.2.1.10). Genes: aroD (OXPF_27460, A0A0P8WY53)
  3-dehydroquinate = 3-dehydroshikimate + H2O [RHEA:21096]
Step 4 of 7: shikimate dehydrogenase (NADP(+)) (EC 1.1.1.25). Genes: aroE (OXPF_14190, A0A0P8X2A0)
  shikimate + NADP(+) = 3-dehydroshikimate + NADPH + H(+) [RHEA:17737]
Step 5 of 7: shikimate kinase (EC 2.7.1.71). Genes: aroK_2 (OXPF_14060, A0A0N8NTI5)
  shikimate + ATP = 3-phosphoshikimate + ADP + H(+) [RHEA:13121]
Step 6 of 7: 3-phosphoshikimate 1-carboxyvinyltransferase (EC 2.5.1.19). Genes: aroA (OXPF_06820, A0A0P8WCI5)
  3-phosphoshikimate + phosphoenolpyruvate = 5-O-(1-carboxyvinyl)-3-phosphoshikimate + phosphate [RHEA:21256]
Step 7 of 7: chorismate synthase (EC 4.2.3.5). Genes: aroC (OXPF_40430, A0A0P8YRN5)
  5-O-(1-carboxyvinyl)-3-phosphoshikimate = chorismate + phosphate [RHEA:21020]

Pathway: chorismate biosynthesis (metabolic intermediate biosynthesis) in Oxobacter pfennigii.
